Organism: Daucus carota
Source: MapMan bin assignment (PLAZA 5.0)

Component Tic20-I/IV (1):
DCAR_025116

Component Tic214 (1):
DCAR_032544

Component Tic100 (1):
DCAR_012163

Component Tic56 (1):
DCAR_018674

MapMan bin: Protein translocation > chloroplast > inner envelope TIC translocation system > TIC-20 complex
Identifier: 23.1.3.1
Parent bin: Protein translocation > chloroplast > inner envelope TIC translocation system
Child terms with annotated genes: Protein translocation > chloroplast > inner envelope TIC translocation system > TIC-20 complex > component Tic20-I/IV (1); Protein translocation > chloroplast > inner envelope TIC translocation system > TIC-20 complex > component Tic214 (1); Protein translocation > chloroplast > inner envelope TIC translocation system > TIC-20 complex > component Tic100 (1); Protein translocation > chloroplast > inner envelope TIC translocation system > TIC-20 complex > component Tic56 (1)
